LOC106327237 targets
Brassica oleracea, PlantRegMap

Genes with the motif in their promoter (687):
LOC106334690, LOC106317060, LOC106341990, LOC106316331, LOC106296126, LOC106336593, LOC106292194, LOC106301824, LOC106314674, LOC106333180, LOC106343064, LOC106343389, LOC106296047, LOC106334660, LOC106318207, LOC106337155, LOC106305053, LOC106306656, LOC106297521, LOC106344835, orf113a, LOC106296763, LOC106330918, LOC106303195, LOC106295678,
LOC106302164, LOC106318525, LOC106316989, LOC106333831, LOC106326355, LOC106319611, LOC106337232, LOC106297176, LOC106337427, LOC106325257, LOC106300639, LOC106332097, LOC106304920, LOC106329741, LOC106305788, LOC106313629, LOC106332866, LOC106317037, LOC106332526, LOC106296108, LOC106296160, LOC106295189, LOC106341842, LOC106295937, LOC106339249,
LOC106293820, LOC106339918, LOC106318570, LOC106302107, LOC106316894, LOC106307258, LOC106332281, LOC106295555, LOC106315531, LOC106332879, LOC106313201, LOC106301726, LOC106295982, LOC106306043, LOC106319389, LOC106339284, LOC106319614, LOC106292301, LOC106334691, LOC106338693, LOC106314751, LOC106304496, LOC106310109, LOC106320733, LOC106306084,
LOC106331511, LOC106299877, LOC106344598, LOC106341906, LOC106337312, LOC106338636, LOC106326930, LOC106339647, LOC106307448, LOC106330956, LOC106308545, LOC106336565, LOC106296937, LOC106292544, LOC106315824, LOC106335368, LOC106331644, LOC106338596, LOC106333857, LOC106298412, LOC106337118, LOC106322643, LOC106293513, LOC106337276, LOC106320792,
LOC106323589, LOC106336562, LOC106306209, LOC106337960, LOC106317383, LOC106327174, LOC106292913, LOC106294189, LOC106293115, LOC106343398, LOC106327709, LOC106315468, LOC106340452, LOC106299095, LOC106319794, LOC106308119, LOC106328564, LOC106293404, LOC106311144, LOC106316883, LOC106334538, LOC106316098, LOC106330851, LOC106312189, LOC106324131,
LOC106299531, LOC106344392, LOC106325245, LOC106323945, LOC106339218, LOC106314463, LOC106295713, LOC106293449, LOC106313567, LOC106342341, LOC106313212, LOC106303186, LOC106344529, LOC106318014, LOC106306591, LOC106342039, LOC106300783, TRNAE-CUC, LOC106322045, LOC106305691, LOC106324635, LOC106317696, LOC106338721, LOC106339023, LOC106339501,
LOC106310346, LOC106303011, LOC106293463, LOC106300710, LOC106303167, LOC106342377, LOC106324203, LOC106304035, LOC106318504, LOC106312660, LOC106321216, LOC106319270, LOC106336753, LOC106316184, LOC106327733, TRNAM-CAU, LOC106323678, LOC106306639, LOC106302018, LOC106317396, LOC106331064, LOC106344350, LOC106338637, LOC106319499, LOC106327879,
LOC106321006, nad4, LOC106338379, LOC106306074, LOC106311339, LOC106306550, LOC106319939, LOC106320292, LOC106318096, LOC106330949, LOC106336399, LOC106324913, LOC106337365, LOC106294700, LOC106312970, LOC106315318, LOC106305868, LOC106308695, LOC106319945, LOC106316193, LOC106338789, TRNAL-AAG, LOC106307020, LOC106301313, LOC106328184,
LOC106327290, LOC106300153, LOC106328327, TRNAR-ACG, LOC106310451, LOC106324679, LOC106330411, LOC106344129, LOC106334171, LOC106295157, LOC106316724, LOC106316498, LOC106316013, LOC106305836, LOC106306349, LOC106300148, LOC106312248, LOC106307445, LOC106294760, LOC106326246, LOC106309562, LOC106315064, LOC106319795, LOC106326535, LOC106325967,
TRNAS-GCU, LOC106295927, LOC106303824, LOC106300321, LOC106311946, LOC106341747, LOC106292599, LOC106293216, LOC106324026, LOC106330006, LOC106304766, LOC106326270, LOC106316248, LOC106300755, LOC106329078, LOC106310267, LOC106336478, LOC106340942, LOC106292656, LOC106326961, LOC106314450, LOC106321319, LOC106301223, LOC106329216, LOC106308396,
LOC106342504, LOC106293013, LOC106303553, LOC106342010, LOC106297109, LOC106327288, LOC106336262, LOC106308539, LOC106324937, LOC106312802, LOC106344016, LOC106318936, LOC106311461, LOC106320528, LOC106303729, LOC106303703, LOC106293558, LOC106312252, LOC106295730, LOC106329907, LOC106325664, LOC106301284, LOC106315313, LOC106343073, LOC106342558,
LOC106303111, rps12, LOC106311159, LOC106306290, LOC106326589, LOC106297344, LOC106317877, LOC106296803, LOC106313132, LOC106320838, LOC106326871, LOC106339606, LOC106323626, LOC106306348, LOC106331044, LOC106298476, LOC106323686, LOC106312146, LOC106309710, LOC106342791, LOC106294473, LOC106295587, LOC106292680, LOC106297960, LOC106331375,
LOC106344476, LOC106331727, LOC106310953, LOC106327682, LOC106293898, LOC106325830, LOC106339847, LOC106312560, LOC106323970, LOC106329292, LOC106318902, LOC106320251, LOC106329350, LOC106332435, LOC106293151, LOC106306806, TRNAG-GCC, LOC106316225, LOC106313615, LOC106296331, TRNAI-AAU, LOC106329354, LOC106326415, LOC106292849, LOC106336588,
LOC106303469, LOC106328321, LOC106318481, LOC106342253, LOC106340025, LOC106309375, LOC106330547, LOC106307729, LOC106306803, LOC106338344, LOC106310875, LOC106314559, LOC106307053, LOC106308912, LOC106340355, LOC106313934, LOC106319235, LOC106312559, LOC106332153, LOC106295109, LOC106308131, LOC106294797, LOC106317559, LOC106325576, LOC106323066,
LOC106320181, LOC106321246, LOC106309174, LOC106310629, LOC106325538, LOC106336350, LOC106312653, LOC106337048, LOC106295772, LOC106294472, LOC106320895, TRNAN-GUU, LOC106307556, LOC106301541, LOC106299089, LOC106301112, LOC106335045, LOC106300632, LOC106297367, LOC106304579, LOC106319232, LOC106308702, LOC106308780, LOC106296156, LOC106316535,
LOC106293122, LOC106316954, LOC106336118, LOC106296236, LOC106322676, LOC106303392, LOC106306203, LOC106312289, LOC106333738, LOC106320841, LOC106339548, LOC106307576, LOC106293805, LOC106327149, LOC106338163, LOC106307168, LOC106342588, LOC106318922, LOC106338575, LOC106321346, LOC106315891, LOC106314949, LOC106327241, LOC106302730, LOC106316720,
LOC106295380, LOC106319936, LOC106303757, LOC106342634, LOC106312767, LOC106324696, LOC106308315, LOC106309860, LOC106312090, TRNAK-UUU, LOC106327676, LOC106319096, LOC106308672, LOC106307065, LOC106324604, LOC106295234, LOC106297901, LOC106294175, LOC106332115, LOC106305940, LOC106311519, LOC106315185, LOC106336023, LOC106303736, LOC106293571,
LOC106323269, LOC106326052, LOC106331022, LOC106331122, LOC106326336, LOC106344637, LOC106343132, LOC106335941, LOC106340760, LOC106316631, LOC106307570, LOC106339029, LOC106345006, LOC106293722, LOC106337161, LOC106305869, LOC106309287, LOC106308314, LOC106317317, LOC106316692, LOC106321585, LOC106339974, LOC106323628, LOC106303501, LOC106335985,
LOC106300091, LOC106307781, LOC106310333, LOC106337402, LOC106292953, LOC106328345, LOC106319088, LOC106325393, LOC106336740, LOC106338339, LOC106316044, LOC106305116, LOC106328143, LOC106339574, LOC106332668, LOC106331743, LOC106317461, LOC106327896, LOC106333229, LOC106292531, LOC106339305, LOC106295042, LOC106312382, LOC106331587, LOC106340342,
LOC106296380, LOC106335564, TRNAP-AGG, LOC106312473, LOC106315880, LOC106311920, LOC106296448, LOC106310921, LOC106331042, LOC106314213, LOC106322500, LOC106344519, LOC106302160, LOC106304818, LOC106331792, LOC106295924, LOC106313519, LOC106336637, LOC106303376, LOC106296384, LOC106310391, LOC106306088, LOC106325344, LOC106309195, LOC106343341,
LOC106299563, LOC106336869, LOC106325619, LOC106318881, LOC106321043, LOC106310148, LOC106336861, LOC106332159, LOC106314801, LOC106312286, LOC106330699, LOC106295343, LOC106321764, LOC106294846, LOC106345107, LOC106309518, LOC106312754, LOC106343766, LOC106306057, LOC106316361, LOC106326686, LOC106300884, LOC106334902, LOC106305416, LOC106340881,
LOC106327779, LOC106342545, LOC106341449, LOC106318220, LOC106319934, LOC106339763, LOC106331315, LOC106327663, LOC106314354, LOC106323831, LOC106338527, LOC106317448, LOC106324267, LOC106299736, LOC106306345, LOC106318662, LOC106312938, LOC106328037, LOC106308200, LOC106341303, LOC106336529, LOC106327788, LOC106328864, LOC106300510, LOC106311341,
LOC106341907, LOC106341949, LOC106315643, LOC106292385, LOC106316179, LOC106314654, LOC106317962, LOC106296457, LOC106309796, LOC106313888, LOC106341296, LOC106333553, LOC106301430, LOC106307497, LOC106307776, LOC106332689, LOC106324894, LOC106338151, LOC106306990, LOC106343937, LOC106334317, LOC106342466, LOC106314439, LOC106343414, LOC106345050,
LOC106309681, LOC106328211, LOC106329995, LOC106313078, LOC106319040, LOC106304172, LOC106297633, LOC106307151, LOC106335741, LOC106316078, LOC106316315, LOC106312921, LOC106324390, LOC106293176, LOC106301154, LOC106308395, LOC106338012, LOC106329029, LOC106340054, LOC106306238, LOC106319351, LOC106303629, LOC106325663, LOC106339285, LOC106330296,
LOC106328320, LOC106311155, LOC106304471, LOC106320802, LOC106313961, LOC106296412, LOC106296556, LOC106306155, LOC106318765, LOC106302450, LOC106310273, LOC106294764, LOC106314724, LOC106323358, LOC106307618, LOC106298046, LOC106318526, LOC106315787, LOC106305718, LOC106343920, LOC106323969, LOC106324408, LOC106303441, LOC106337468, LOC106322782,
LOC106331052, LOC106297721, LOC106300806, LOC106300042, LOC106336468, LOC106340173, LOC106311455, LOC106337203, LOC106306343, LOC106312528, LOC106321895, LOC106320564, LOC106296377, LOC106318539, LOC106336084, LOC106310856, LOC106333725, LOC106339573, LOC106324600, LOC106337985, LOC106298215, LOC106322108, LOC106295843, LOC106310828, LOC106324558,
LOC106299949, LOC106300341, LOC106343493, LOC106294447, LOC106305375, LOC106333708, LOC106327810, LOC106340066, LOC106294708, LOC106295847, LOC106325757, LOC106335320, LOC106302192, LOC106304276, LOC106328121, LOC106343572, LOC106317424, LOC106298855, LOC106295689, LOC106321004, LOC106313273, LOC106295679, LOC106293255, LOC106324610, LOC106295483,
LOC106338539, LOC106333152, LOC106313449, LOC106337254, LOC106318231, LOC106310937, LOC106313591, LOC106308139, LOC106324882, LOC106307219, LOC106325499, LOC106333656
